Pathway: Acarbose and validamycin biosynthesis - Prevotella dentalis
KEGG pathway pdt00525
Organism: Prevotella dentalis (Prokaryotes > Bacteria > Bacteroidota > Prevotella)
Genes are placed on KEGG's reference pathway by orthology. The organism may not use every step.
Class: Metabolism > Biosynthesis of other secondary metabolites

[Reactions]
* D-Glucose 1-phosphate => dTDP-glucose. dTTP + D-Glucose 1-phosphate <=> Diphosphate + dTDP-glucose (R02328, EC 2.7.7.24). Catalysed by glucose-1-phosphate thymidylyltransferase: Prede_2042.
* dTDP-glucose => dTDP-4-oxo-6-deoxy-D-glucose. dTDP-glucose <=> dTDP-4-oxo-6-deoxy-D-glucose + H2O (R06513, EC 4.2.1.46). Catalysed by dTDP-glucose 4,6-dehydratase: Prede_1662.

[Compounds on the reference map, across all species]
D-Glucose 1-phosphate; dTDP-glucose; dTDP-4-amino-4,6-dideoxy-D-glucose; Acarbose; dTDP-4-oxo-6-deoxy-D-glucose; Validamycin A; 2-epi-5-epi-Valiolone; 2-epi-5-epi-Valiolone 7-phosphate; 5-epi-Valiolone 7-phosphate; 5-epi-Valiolone; 2-Keto-5-epi-valiolone; Valienone; Valienone 7-phosphate; Salbostatin; Cetoniacytone A; Validoxylamine A; alpha-D-Sedoheptulopyranose 7-phosphate; Acarbose 7IV-phosphate; 5-epi-Valiolol 7-phosphate; 1-epi-Valienol 7-phosphate; 1,7-Diphospho-1-epi-valienol; NDP-1-epi-valienol 7-phosphate; dTDP-acarviose-7-phosphate; 1-epi-Valienol 1-phosphate; NDP-1-epi-valienol; Salbostatin 6'-phosphate; Validamine 7-phosphate; Validone 7-phosphate; Validoxylamine A 7'-phosphate; 2-Amino-5-epi-valiolone; 2-Aminovalienone; Cetoniacytone B; Validamycin B; Valienol 1-phosphate; GDP-valienol; Valienol 7-phosphate

[Related pathways]
* Pentose phosphate pathway; Amino sugar and nucleotide sugar metabolism
